AMP biosynthesis via salvage pathway in Paraliobacillus ryukyuensis

Class: Purine metabolism. Proteins placed by automatic annotation (unreviewed entries).

Sub-pathway: AMP from ADP
Step 1 of 1: adenylate kinase (EC 2.7.4.3). Genes: adk (DES48_11237, A0A366DT17)
  AMP + ATP = 2 ADP [RHEA:12973]

Sub-pathway: AMP from adenine
Step 1 of 1: adenine phosphoribosyltransferase (EC 2.4.2.7). Genes: apt (DES48_10121, A0A366EFW9)
  AMP + diphosphate = 5-phospho-alpha-D-ribose 1-diphosphate + adenine [RHEA:16609]
